A KEGG organism pathway
Organism: Pseudoalteromonas carrageenovora (Prokaryotes > Bacteria > other Gammaproteobacteria > Pseudoalteromonas)
Projected from a reference pathway through KEGG orthologs, so not all of it need apply to this organism.

## Interactions and regulation (reference wiring, genes placed by orthology)
- Key: -> activation, -| inhibition, => induced expression, =| repressed expression, --- binding, -+- dissociation, ..> indirect effect, -/- lost interaction, ... state change.
- C18G peptide -> PC2016_1330 [phoQ]
- PC2016_1330 [phoQ] -> PC2016_1331 [phoP]
- PC2016_3203 [lasB] -| LL-37
- PC2016_2176 [sapA] --- PC2016_2177 [sapB]
- PC2016_2800 [cpxA] -> PC2016_2799 [cpxR]
- PC2016_2799 [cpxR] => PC2016_2905 [amiABC]; PC2016_0256 [dsbA]/PC2016_0257 [dsbA]; PC2016_0853 [PPIA]/PC2016_3406 [PPIA]
- PC2016_2179 [sapD] --- PC2016_2177 [sapB]
- PC2016_2180 [sapF] --- PC2016_2178 [sapC]
- PC2016_0210 [acrA] group (PC2016_0210 [acrA], PC2016_1499 [acrA], PC2016_2453 [acrA], PC2016_3430 [acrA]) --- PC2016_0209 [acrB] group (PC2016_0209 [acrB], PC2016_1500 [acrB], PC2016_2454 [acrB], PC2016_3429 [acrB])
- the complex of PC2016_0210 [acrA] group + PC2016_0209 [acrB] group --- PC2016_2714 [tolC]
- PC2016_2144 [lpxA] -> KDO2-lipid A

## Genes
- PC2016_1330: Two-component system, OmpR family, sensor histidine kinase PhoQ [K07637; EC 2.7.13.3]
- PC2016_1331: two-component system, OmpR family, response regulator [K07660]
- PC2016_0288: lipid A ethanolaminephosphotransferase [K03760; EC 2.7.8.43]
- PC2016_2176: dipeptide transport system substrate-binding protein [K19226]
- PC2016_2177: peptide/nickel transport system permease protein [K19227]
- PC2016_2178: peptide ABC transporter permease [K19228]
- PC2016_2179: Peptide transport system ATP-binding protein SapD [K19229]
- PC2016_2180: Peptide transport system ATP-binding protein SapF [K19230]
- PC2016_3203: neutral peptidase B [K01399; EC 3.4.24.26]
- PC2016_2800: sensor histidine kinase [K07640; EC 2.7.13.3]
- PC2016_2799: DNA-binding response regulator [K07662]
- PC2016_2905: N-acetylmuramoyl-L-alanine amidase [K01448; EC 3.5.1.28]
- PC2016_0256: disulfide bond formation protein [K03673; EC 1.8.4.15]
- PC2016_0257: disulfide bond formation protein [K03673; EC 1.8.4.15]
- PC2016_0853: peptidylprolyl isomerase [K03767; EC 5.2.1.8]
- PC2016_3406: peptidyl-prolyl cis-trans isomerase SDCCAG10 [K03767; EC 5.2.1.8]
- PC2016_0210: hemolysin D [K03585]
- PC2016_1499: hemolysin D [K03585]
- PC2016_2453: membrane fusion protein, multidrug efflux system [K03585]
- PC2016_3430: MexE family multidrug efflux RND transporter periplasmic adaptor subunit [K03585]
- PC2016_0209: Acriflavin resistance protein [K18138]
- PC2016_1500: multidrug transporter AcrB [K18138]
- PC2016_2454: multidrug efflux pump [K18138]
- PC2016_3429: multidrug efflux RND transporter permease subunit [K18138]
- PC2016_2714: Outer membrane channel protein [K12340]
- PC2016_2144: ATP-binding cassette, subfamily C, bacterial CydC [K00677; EC 2.3.1.129]

This pathway is Cationic antimicrobial peptide (CAMP) resistance - Pseudoalteromonas carrageenovora.
KEGG pathway pcar01503
Class: Human Diseases > Drug resistance: antimicrobial
